Organism: Eucalyptus grandis
Source: MapMan bin assignment (PLAZA 5.0)

Genes assigned to this bin (5):
- LOC104455418 (outer envelope pore protein 37, chloroplastic)
- LOC108958277 (outer envelope pore protein 37, chloroplastic)
- Eucgr.L00828
- Eucgr.D01533
- Eucgr.D01249

MapMan bin: Solute transport > porins > outer membrane porin (OEP37)
Identifier: 24.4.5
Parent bin: Solute transport > porins
